Organism: Marinobacter vinifirmus. Proteins placed by automatic annotation (unreviewed entries).

Sub-pathway: 2-hydroxy-3-oxobutyl phosphate from D-ribulose 5-phosphate
Step 1 of 1: 3,4-dihydroxy-2-butanone-4-phosphate synthase (EC 4.1.99.12). Genes: ribB (B9Q17_07920, A0A259VXQ0)
  D-ribulose 5-phosphate = (2S)-2-hydroxy-3-oxobutyl phosphate + formate + H(+) [RHEA:18457]

Sub-pathway: 5-amino-6-(D-ribitylamino)uracil from GTP
Step 1 of 4: GTP cyclohydrolase II (EC 3.5.4.25). Genes: ribA (B9Q17_15735, A0A259W1H9)
  GTP + 4 H2O = 2,5-diamino-6-hydroxy-4-(5-phosphoribosylamino)-pyrimidine + formate + 2 phosphate + 3 H(+) [RHEA:23704]
Step 2 of 4: diaminohydroxyphosphoribosylaminopyrimidine deaminase (EC 3.5.4.26); 5-amino-6-(5-phosphoribosylamino)uracil reductase (EC 1.1.1.193). Genes: B9Q17_07915 (A0A7Z1DUL2)
  2,5-diamino-6-hydroxy-4-(5-phosphoribosylamino)-pyrimidine + H2O + H(+) = 5-amino-6-(5-phospho-D-ribosylamino)uracil + NH4(+) [RHEA:21868]
  5-amino-6-(5-phospho-D-ribitylamino)uracil + NADP(+) = 5-amino-6-(5-phospho-D-ribosylamino)uracil + NADPH + H(+) [RHEA:17845]

Sub-pathway: riboflavin from 2-hydroxy-3-oxobutyl phosphate and 5-amino-6-(D-ribitylamino)uracil
Step 1 of 2: 6,7-dimethyl-8-ribityllumazine synthase (EC 2.5.1.78). Genes: ribH (B9Q17_07925, A0A259VXS1)
  (2S)-2-hydroxy-3-oxobutyl phosphate + 5-amino-6-(D-ribitylamino)uracil = 6,7-dimethyl-8-(1-D-ribityl)lumazine + phosphate + 2 H2O + H(+) [RHEA:26152]

Pathway: riboflavin biosynthesis (cofactor biosynthesis) in Marinobacter vinifirmus.
